Integrated stress response (ISR) signaling pathway - Patiria miniata (bat star)
KEGG pathway pmin04156
Organism: Patiria miniata (bat star) (Eukaryotes > Animals > other Deuterostomes > Echinoderms)
Genes are placed on KEGG's reference pathway by orthology. The organism may not use every step.
Only part of this genome's gene assignments is listed here.
Class: Cellular Processes > Cell growth and death

Genes
119729158: translation initiation factor 2 subunit 1 [K03237]
mtor (119718889): serine/threonine-protein kinase mTOR [K07203; EC 2.7.11.1]
chac2 (119740551): glutathione-specific gamma-glutamylcyclotransferase [K07232; EC 4.3.2.7]
hspa5 (119720212): endoplasmic reticulum chaperone BiP [K09490; EC 5.6.1.10]
telo2 (119734875): telomere length regulation protein [K11137]
